Pathway: Nucleotide excision repair - Yersinia pestis CO92 (biovar Orientalis)
KEGG pathway ype03420
Organism: Yersinia pestis CO92 (biovar Orientalis) (Prokaryotes > Bacteria > Enterobacteria > Yersinia)
The steps and any description are KEGG's general ones. This genome's genes are matched to them by orthology.
Class: Genetic Information Processing > Replication and repair

Genes
mfd (YPO1625): transcription-repair coupling factor [K03723; EC 5.6.2.4]
b4058 (YPO0324): excinuclease ABC subunit A [K03701]
uvrB (YPO1156): excinuclease ABC subunit B [K03702]
uvrC (YPO1866): excinuclease ABC subunit C [K03703]
mutU (YPO3841): DNA helicase II [K03657; EC 5.6.2.4]
polA (YPO0017): DNA polymerase I [K02335; EC 2.7.7.7]
YPO0041: putative DNA ligase [K01972; EC 6.5.1.2]
dnaL (YPO2989): DNA ligase [K01972; EC 6.5.1.2]
